UMP biosynthesis via de novo pathway in Roseovarius lutimaris

Class: Pyrimidine metabolism. Proteins placed by automatic annotation (unreviewed entries).

Sub-pathway: (S)-dihydroorotate from bicarbonate
Step 1 of 3: carbamoyl-phosphate synthase (glutamine-hydrolyzing) (EC 6.3.5.5); glutaminase (EC 3.5.1.2). Genes: carA (SAMN04487859_10535, A0A1I5A3M2)
  hydrogencarbonate + L-glutamine + 2 ATP + H2O = carbamoyl phosphate + L-glutamate + 2 ADP + phosphate + 2 H(+) [RHEA:18633]
  L-glutamine + H2O = L-glutamate + NH4(+) [RHEA:15889]
Step 1 of 3: carbamoyl-phosphate synthase (glutamine-hydrolyzing) (EC 6.3.5.5); carbamoyl-phosphate synthase (ammonia) (EC 6.3.4.16). Genes: carB (SAMN04487859_11693, A0A1I5ELJ9)
  hydrogencarbonate + L-glutamine + 2 ATP + H2O = carbamoyl phosphate + L-glutamate + 2 ADP + phosphate + 2 H(+) [RHEA:18633]
  hydrogencarbonate + NH4(+) + 2 ATP = carbamoyl phosphate + 2 ADP + phosphate + 2 H(+) [RHEA:18029]
Step 2 of 3: aspartate carbamoyltransferase (EC 2.1.3.2). Genes: pyrB (SAMN04487859_12073, A0A1I5FKF4)
  carbamoyl phosphate + L-aspartate = N-carbamoyl-L-aspartate + phosphate + H(+) [RHEA:20013]
Step 3 of 3: dihydroorotase (EC 3.5.2.3). Genes: pyrC (SAMN04487859_1016, A0A1I4Y7P1)
  (S)-dihydroorotate + H2O = N-carbamoyl-L-aspartate + H(+) [RHEA:24296]

Sub-pathway: orotate from (S)-dihydroorotate (quinone route)
Step 1 of 1: dihydroorotate dehydrogenase (quinone) (EC 1.3.5.2). Genes: pyrD (SAMN04487859_111152, A0A1I5D3D3)
  (S)-dihydroorotate + a quinone = orotate + a quinol [RHEA:30187]

Sub-pathway: UMP from orotate
Step 1 of 2: orotate phosphoribosyltransferase (EC 2.4.2.10). Genes: pyrE (SAMN04487859_1015, A0A1I4Y968)
  orotidine 5'-phosphate + diphosphate = orotate + 5-phospho-alpha-D-ribose 1-diphosphate [RHEA:10380]
Step 2 of 2: orotidine-5'-phosphate decarboxylase (EC 4.1.1.23). Genes: pyrF (SAMN04487859_111138, A0A1I5D2K7)
  orotidine 5'-phosphate + H(+) = UMP + CO2 [RHEA:11596]
